Organism: Beta vulgaris subsp. vulgaris. Proteins placed by automatic annotation (unreviewed entries).

Sub-pathway: (S)-lactate from pyruvate
Step 1 of 1: L-lactate dehydrogenase (EC 1.1.1.27). Genes: BVRB_5g122810 (A0A0J8BA87)
  (S)-lactate + NAD(+) = pyruvate + NADH + H(+) [RHEA:23444]

Pathway: pyruvate fermentation to lactate (fermentation) in Beta vulgaris subsp. vulgaris.
